Phosphatidylethanolamine biosynthesis in Asanoa hainanensis

Class: Phospholipid metabolism. Proteins placed by automatic annotation (unreviewed entries).

Other members. Genes: SAMN05421812_102691 (A0A239J290)
